Organism: endosymbiont of Riftia pachyptila (vent Ph05). Proteins placed by automatic annotation (unreviewed entries).

Sub-pathway: KDO(2)-lipid A from CMP-3-deoxy-D-manno-octulosonate and lipid IV(A)
Step 3 of 4: Kdo2-lipid IVA acyltransferase (EC 2.3.1.241). Genes: htrB (Rifp1Sym_aw00390, G2DC02)
  an alpha-Kdo-(2->4)-alpha-Kdo-(2->6)-lipid IVA + a fatty acyl-[ACP] = an alpha-Kdo-(2->4)-alpha-Kdo-(2->6)-(acyl)-lipid IVA + holo-[ACP] [RHEA:69396]

Not placed at a step:
Other members. Genes: acpP (Rifp1Sym_ax00040, G2DC06)

Pathway: KDO(2)-lipid A biosynthesis (glycolipid biosynthesis) in endosymbiont of Riftia pachyptila (vent Ph05).
